A KEGG organism pathway
Organism: Bombus vosnesenskii (yellow-faced bumblebee) (Eukaryotes > Animals > Insects > Hymenoptera)
The steps and any description are KEGG's general ones. This genome's genes are matched to them by orthology.

Interactions and regulation (reference wiring, genes placed by orthology)
- Galphaq activates Plc21C/117230326 [PLCB]/117237753 [PLCB].
- Plc21C/117230326 [PLCB]/117237753 [PLCB] is linked to Pkc53E via Diacylglycerol.
- L-Glutamate is linked to mGluR/117232360 [GRM8], Nmdar1/Nmdar2/117242586 [GRIN3A], GluRIB/117236958 [GRIA1] and Eaat2/117236712 [SLC1A2]/117236291 [SLC1A3] (relation type not given).
- mGluR/117232360 [GRM8] activates Gbeta5 group (Gbeta5, Galphai, Galphao, Gbeta13F, Ggamma30A).
- Gbeta5 group inhibits Adcy2 group (Adcy2, Ac3, Adcy8, Ac13E, 117242346 [ADCY5]).
- Calcium cation/Sodium cation is linked to Nmdar1/Nmdar2/117242586 [GRIN3A] (relation type not given).
- Sodium cation is linked to GluRIB/117236958 [GRIA1] (relation type not given).
- Galphas activates Adcy2 group.
- Adcy2 group is linked to Pka-C1/117240285 [PKA] via 3',5'-Cyclic AMP.
- L-Adrenaline/L-Noradrenaline is linked to 117237065 [ADRB1] (relation type not given).
- 117237065 [ADRB1] activates Galphas.
- L-Adrenaline/L-Noradrenaline is linked to Vmat/117240240 [SLC18A1_2] (relation type not given).
- L-Glutamate is linked to VGlut (relation type not given).
- Histamine is linked to Vmat/117240240 [SLC18A1_2] (relation type not given).
- 4-Aminobutanoate is linked to GABA-B-R3/GABA-B-R2/GABA-B-R1, Grd group (Grd, Rdl, Lcch3, 117239059 [GABRA]) and Gat-1B/Gat-a/117241743 [SLC6A1] (relation type not given).
- GABA-B-R3/GABA-B-R2/GABA-B-R1 activates Gbeta5 group.
- Glycine is linked to 117230392 [SLC6A5_9] group (117230392 [SLC6A5_9], 117233218 [SLC6A5_9], 117243210 [SLC6A5_9], 117243219 [SLC6A5_9]) (relation type not given).
- 4-Aminobutanoate is linked to VGAT (relation type not given).
- Acetylcholine is linked to mAChR-B/mAChR-A (relation type not given).
- mAChR-B/mAChR-A activates Galphaq.
- Glycine is linked to VGAT (relation type not given).
- Adenosine is linked to 117235332 [ADORA2A] (relation type not given).
- 117235332 [ADORA2A] activates Gbeta5 group.
- 117237303 [ACHE]/117242449 [ACHE] is linked to ChAT via Choline.
- ChAT is linked to VAChT via Acetylcholine.
- ATP is linked to MFS18 (relation type not given).
- Dopamine is linked to Dop1, Dop2R and DAT (relation type not given).
- Dop1 activates Galphaq.
- Dop2R activates Gbeta5 group.
- Gbeta5 group inhibits 117242346 [ADCY5].
- Galphas activates 117242346 [ADCY5].
- 117242346 [ADCY5] is linked to Pka-C1/117240285 [PKA] via 3',5'-Cyclic AMP.
- Dopamine is linked to Vmat/117240240 [SLC18A1_2] (relation type not given).
- Serotonin is linked to 5-HT2A/5-HT2B, 117242013 [HTR7] and 5-HT1 (relation type not given).
- 5-HT1 activates Gbeta5 group.
- 117242013 [HTR7] activates Galphas.
- 5-HT2A/5-HT2B activates Galphaq.
- TkR86C/117230462 [TACR3] activates Galphaq.
- Serotonin is linked to Vmat/117240240 [SLC18A1_2] (relation type not given).

Genes
- Galphaq (117242948): guanine nucleotide-binding protein G(q) subunit alpha isoform X1 [K04634]
- 117230326: 1-phosphatidylinositol 4,5-bisphosphate phosphodiesterase-like isoform X1 [K05858; EC 3.1.4.11]
- 117237753: 1-phosphatidylinositol 4,5-bisphosphate phosphodiesterase-like [K05858; EC 3.1.4.11]
- Plc21C (117238098): 1-phosphatidylinositol 4,5-bisphosphate phosphodiesterase classes I and II isoform X1 [K05858; EC 3.1.4.11]
- Pkc53E (117236402): protein kinase C, brain isozyme isoform X1 [K02677; EC 2.7.11.13]
- Galphas (117238113): guanine nucleotide-binding protein G(s) subunit alpha [K04632]
- Adcy2 (117238217): adenylate cyclase type 2 isoform X1 [K08042; EC 4.6.1.1]
- Ac3 (117236364): adenylate cyclase type 3 [K08043; EC 4.6.1.1]
- 117242346: adenylate cyclase type 6 [K08045; EC 4.6.1.1]
- Adcy8 (117233726): adenylyl cyclase 78C-like isoform X1 [K08048; EC 4.6.1.1]
- Ac13E (117231486): adenylate cyclase type 9 isoform X1 [K08049; EC 4.6.1.1]
- Pka-C1 (117237748): cAMP-dependent protein kinase catalytic subunit 1 [K04345; EC 2.7.11.11]
- 117240285: cAMP-dependent protein kinase catalytic subunit 1-like [K04345; EC 2.7.11.11]
- mGluR (117242252): metabotropic glutamate receptor [K04606]
- 117232360: metabotropic glutamate receptor 8-like isoform X1 [K04610]
- Galphai (117235013): guanine nucleotide-binding protein G(i) subunit alpha [K04630]
- Galphao (117237634): guanine nucleotide-binding protein G(o) subunit alpha [K04534]
- Gbeta13F (117243391): guanine nucleotide-binding protein G(I)/G(S)/G(T) subunit beta-1 [K04536]
- Gbeta5 (117235068): guanine nucleotide-binding protein subunit beta-5 [K04539]
- Ggamma30A (117242493): guanine nucleotide-binding protein subunit gamma-e [K04547]
- Nmdar1 (117235864): glutamate [NMDA] receptor subunit 1 isoform X1 [K05208]
- Nmdar2 (117242097): glutamate receptor ionotropic, NMDA 2B isoform X1 [K05210]
- 117242586: uncharacterized protein LOC117242586 isoform X1 [K05213]
- 117236958: glutamate receptor ionotropic, delta-2-like [K05197]
- GluRIB (117235031): glutamate receptor 1 isoform X1 [K05199]
- 117236712: excitatory amino acid transporter-like [K05613]
- Eaat2 (117238047): excitatory amino acid transporter isoform X1 [K05613]
- 117236291: excitatory amino acid transporter 1-like isoform X1 [K05614]
- VGlut (117238692): vesicular glutamate transporter 1 [K12302]
- GABA-B-R3 (117238126): uncharacterized protein LOC117238126 isoform X1 [K04615]
- GABA-B-R2 (117240077): gamma-aminobutyric acid type B receptor subunit 2 isoform X1 [K04615]
- GABA-B-R1 (117243441): gamma-aminobutyric acid type B receptor subunit 1 isoform X1 [K04615]
- Grd (117234385): gamma-aminobutyric acid receptor alpha-like [K05175]
- 117239059: gamma-aminobutyric acid receptor alpha-like [K05175]
- Rdl (117235095): gamma-aminobutyric acid receptor subunit beta isoform X1 [K05181]
- Lcch3 (117239043): gamma-aminobutyric acid receptor subunit beta-like [K05181]
- Gat-1B (117234287): sodium- and chloride-dependent GABA transporter 1-like [K05034]
- Gat-a (117236426): sodium- and chloride-dependent GABA transporter 1-like [K05034]
- 117241743: sodium- and chloride-dependent GABA transporter 1-like [K05034]
- VGAT (117239487): vesicular inhibitory amino acid transporter [K15015]
- 117230392: sodium- and chloride-dependent glycine transporter 2-like isoform X1 [K05038]
- 117233218: sodium- and chloride-dependent glycine transporter 1-like isoform X1 [K05038]
- 117243210: sodium-dependent nutrient amino acid transporter 1-like [K05038]
- 117243219: sodium-dependent nutrient amino acid transporter 1-like [K05038]
- mAChR-B (117232043): muscarinic acetylcholine receptor M4 [K04131]
- mAChR-A (117236565): muscarinic acetylcholine receptor DM1 [K04131]
- 117237303: acetylcholinesterase-like [K01049; EC 3.1.1.7]
- 117242449: LOW QUALITY PROTEIN: acetylcholinesterase-like [K01049; EC 3.1.1.7]
- 117232194: high-affinity choline transporter 1-like isoform X1 [K14387]
- ChT (117242920): high-affinity choline transporter 1 isoform X1 [K14387]
- ChAT (117242175): choline O-acetyltransferase isoform X1 [K00623; EC 2.3.1.6]
- VAChT (117242921): vesicular acetylcholine transporter-like [K14636]
- Dop1 (117230512): dopamine receptor 1-like isoform X1 [K04144]
- Dop2R (117230328): dopamine D2-like receptor isoform X1 [K04145]
- DAT (117238188): sodium-dependent dopamine transporter [K05036]
- Vmat (117230529): synaptic vesicular amine transporter isoform X1 [K08155]
- 117240240: chromaffin granule amine transporter-like [K08155]
- 5-HT2A (117230344): 5-hydroxytryptamine receptor 2B [K04157]
- 5-HT2B (117234573): 5-hydroxytryptamine receptor 1A [K04157]
- 117242013: 5-hydroxytryptamine receptor 1-like [K04163]
- 5-HT1 (117231631): 5-hydroxytryptamine receptor-like isoform X1 [K04153]
- 117237065: LOW QUALITY PROTEIN: histamine H2 receptor-like [K04141]
- 117235332: adenosine receptor A2b-like [K04266]
- MFS18 (117237469): solute carrier family 17 member 9 [K12303]
- 117230462: tachykinin-like peptides receptor 99D isoform X1 [K04224]
- TkR86C (117242714): tachykinin-like peptides receptor 86C isoform X1 [K04224]

This pathway is Neuroactive ligand signaling - Bombus vosnesenskii (yellow-faced bumblebee).
KEGG pathway bvk04082
Class: Environmental Information Processing > Signaling molecules and interaction
